Organism: Nicotiana tabacum
Source: PlantRegMap (part 2 of 2)

Genes with the motif in their promoter, continued:
LOC107797451, LOC107797471, LOC107797475, LOC107797577, LOC107797672, LOC107797674, LOC107797679, LOC107797683, LOC107797691, LOC107797742, LOC107797774, LOC107797776, LOC107797817, LOC107797855, LOC107797863, LOC107797926, LOC107797955, LOC107797978, LOC107797985, LOC107798009, LOC107798025, LOC107798112, LOC107798131, LOC107798167, LOC107798170,
LOC107798226, LOC107798266, LOC107798275, LOC107798277, LOC107798338, LOC107798341, LOC107798385, LOC107798484, LOC107798536, LOC107798539, LOC107798553, LOC107798609, LOC107798642, LOC107798665, LOC107798681, LOC107798682, LOC107798690, LOC107798709, LOC107798719, LOC107798738, LOC107798744, LOC107798819, LOC107798836, LOC107798874, LOC107798963,
LOC107798976, LOC107798988, LOC107799015, LOC107799054, LOC107799077, LOC107799093, LOC107799108, LOC107799151, LOC107799287, LOC107799289, LOC107799507, LOC107799508, LOC107799549, LOC107799557, LOC107799564, LOC107799572, LOC107799695, LOC107799706, LOC107799708, LOC107799713, LOC107799716, LOC107799730, LOC107799755, LOC107799885, LOC107799898,
LOC107799903, LOC107800031, LOC107800059, LOC107800078, LOC107800103, LOC107800193, LOC107800206, LOC107800253, LOC107800265, LOC107800268, LOC107800298, LOC107800303, LOC107800337, LOC107800367, LOC107800460, LOC107800492, LOC107800528, LOC107800580, LOC107800594, LOC107800626, LOC107800633, LOC107800635, LOC107800636, LOC107800703, LOC107800704,
LOC107800721, LOC107800725, LOC107800909, LOC107800910, LOC107801010, LOC107801056, LOC107801096, LOC107801161, LOC107801196, LOC107801209, LOC107801229, LOC107801240, LOC107801267, LOC107801346, LOC107801359, LOC107801374, LOC107801377, LOC107801392, LOC107801423, LOC107801425, LOC107801474, LOC107801508, LOC107801528, LOC107801552, LOC107801573,
LOC107801598, LOC107801616, LOC107801625, LOC107801635, LOC107801682, LOC107801694, LOC107801695, LOC107801710, LOC107801743, LOC107801755, LOC107801757, LOC107801764, LOC107801765, LOC107801862, LOC107801906, LOC107802001, LOC107802019, LOC107802061, LOC107802062, LOC107802076, LOC107802178, LOC107802190, LOC107802203, LOC107802224, LOC107802234,
LOC107802268, LOC107802295, LOC107802296, LOC107802364, LOC107802389, LOC107802443, LOC107802529, LOC107802565, LOC107802575, LOC107802580, LOC107802596, LOC107802603, LOC107802617, LOC107802677, LOC107802682, LOC107802748, LOC107802776, LOC107802821, LOC107802840, LOC107802852, LOC107802870, LOC107802912, LOC107802942, LOC107802948, LOC107802958,
LOC107802968, LOC107802992, LOC107803018, LOC107803055, LOC107803078, LOC107803086, LOC107803089, LOC107803102, LOC107803130, LOC107803152, LOC107803159, LOC107803183, LOC107803224, LOC107803233, LOC107803255, LOC107803276, LOC107803310, LOC107803316, LOC107803353, LOC107803395, LOC107803421, LOC107803427, LOC107803437, LOC107803448, LOC107803483,
LOC107803515, LOC107803540, LOC107803547, LOC107803551, LOC107803557, LOC107803581, LOC107803589, LOC107803591, LOC107803621, LOC107803694, LOC107803699, LOC107803727, LOC107803785, LOC107803800, LOC107803887, LOC107803957, LOC107803962, LOC107804006, LOC107804016, LOC107804058, LOC107804070, LOC107804078, LOC107804189, LOC107804217, LOC107804221,
LOC107804240, LOC107804248, LOC107804293, LOC107804296, LOC107804335, LOC107804436, LOC107804454, LOC107804459, LOC107804504, LOC107804547, LOC107804594, LOC107804656, LOC107804665, LOC107804694, LOC107804726, LOC107804732, LOC107804814, LOC107804868, LOC107804934, LOC107804962, LOC107804977, LOC107804989, LOC107805048, LOC107805053, LOC107805061,
LOC107805093, LOC107805122, LOC107805178, LOC107805190, LOC107805284, LOC107805361, LOC107805397, LOC107805475, LOC107805510, LOC107805552, LOC107805583, LOC107805608, LOC107805641, LOC107805665, LOC107805678, LOC107805711, LOC107805729, LOC107805738, LOC107805742, LOC107805783, LOC107805785, LOC107805820, LOC107805833, LOC107805857, LOC107805941,
LOC107805948, LOC107805949, LOC107806023, LOC107806059, LOC107806086, LOC107806114, LOC107806154, LOC107806156, LOC107806180, LOC107806210, LOC107806221, LOC107806245, LOC107806262, LOC107806268, LOC107806363, LOC107806389, LOC107806427, LOC107806455, LOC107806494, LOC107806498, LOC107806507, LOC107806509, LOC107806510, LOC107806623, LOC107806656,
LOC107806708, LOC107806725, LOC107806742, LOC107806775, LOC107806788, LOC107806797, LOC107806801, LOC107806840, LOC107806842, LOC107806856, LOC107806866, LOC107806901, LOC107806971, LOC107806980, LOC107806990, LOC107807097, LOC107807103, LOC107807106, LOC107807171, LOC107807260, LOC107807292, LOC107807310, LOC107807394, LOC107807398, LOC107807435,
LOC107807436, LOC107807476, LOC107807503, LOC107807527, LOC107807530, LOC107807565, LOC107807590, LOC107807603, LOC107807676, LOC107807682, LOC107807685, LOC107807703, LOC107807721, LOC107807722, LOC107807753, LOC107807789, LOC107807823, LOC107807834, LOC107807835, LOC107807885, LOC107807896, LOC107807916, LOC107807970, LOC107807975, LOC107807981,
LOC107808027, LOC107808059, LOC107808080, LOC107808083, LOC107808113, LOC107808126, LOC107808192, LOC107808250, LOC107808277, LOC107808289, LOC107808308, LOC107808322, LOC107808392, LOC107808462, LOC107808532, LOC107808549, LOC107808577, LOC107808578, LOC107808611, LOC107808649, LOC107808657, LOC107808673, LOC107808769, LOC107808810, LOC107808816,
LOC107808854, LOC107808884, LOC107808920, LOC107808960, LOC107808977, LOC107808990, LOC107809001, LOC107809089, LOC107809111, LOC107809118, LOC107809128, LOC107809158, LOC107809176, LOC107809177, LOC107809179, LOC107809186, LOC107809201, LOC107809223, LOC107809224, LOC107809287, LOC107809361, LOC107809372, LOC107809374, LOC107809379, LOC107809400,
LOC107809483, LOC107809491, LOC107809598, LOC107809622, LOC107809628, LOC107809646, LOC107809709, LOC107809717, LOC107809747, LOC107809791, LOC107809829, LOC107809867, LOC107809942, LOC107809947, LOC107809953, LOC107809963, LOC107809966, LOC107809977, LOC107809978, LOC107810070, LOC107810127, LOC107810138, LOC107810150, LOC107810178, LOC107810179,
LOC107810246, LOC107810267, LOC107810270, LOC107810312, LOC107810318, LOC107810393, LOC107810431, LOC107810464, LOC107810490, LOC107810615, LOC107810634, LOC107810704, LOC107810817, LOC107810827, LOC107810834, LOC107810844, LOC107810853, LOC107810856, LOC107810886, LOC107810894, LOC107810926, LOC107810968, LOC107810986, LOC107810993, LOC107810998,
LOC107811030, LOC107811053, LOC107811132, LOC107811167, LOC107811178, LOC107811192, LOC107811239, LOC107811265, LOC107811321, LOC107811323, LOC107811446, LOC107811538, LOC107811594, LOC107811612, LOC107811621, LOC107811653, LOC107811656, LOC107811657, LOC107811664, LOC107811690, LOC107811704, LOC107811757, LOC107811778, LOC107811780, LOC107811792,
LOC107811803, LOC107811873, LOC107811899, LOC107811917, LOC107811957, LOC107811987, LOC107812006, LOC107812027, LOC107812031, LOC107812068, LOC107812070, LOC107812076, LOC107812177, LOC107812180, LOC107812194, LOC107812219, LOC107812222, LOC107812307, LOC107812371, LOC107812375, LOC107812386, LOC107812406, LOC107812458, LOC107812466, LOC107812475,
LOC107812482, LOC107812502, LOC107812611, LOC107812647, LOC107812650, LOC107812661, LOC107812694, LOC107812696, LOC107812754, LOC107812768, LOC107812783, LOC107812790, LOC107812834, LOC107812902, LOC107812929, LOC107812933, LOC107812938, LOC107812968, LOC107812982, LOC107813079, LOC107813164, LOC107813195, LOC107813205, LOC107813254, LOC107813272,
LOC107813292, LOC107813325, LOC107813342, LOC107813364, LOC107813383, LOC107813399, LOC107813435, LOC107813466, LOC107813532, LOC107813539, LOC107813557, LOC107813573, LOC107813622, LOC107813633, LOC107813637, LOC107813646, LOC107813647, LOC107813657, LOC107813663, LOC107813694, LOC107813706, LOC107813733, LOC107813762, LOC107813763, LOC107813854,
LOC107813893, LOC107813930, LOC107813954, LOC107813955, LOC107813965, LOC107813979, LOC107813997, LOC107814027, LOC107814028, LOC107814039, LOC107814050, LOC107814052, LOC107814181, LOC107814296, LOC107814303, LOC107814353, LOC107814355, LOC107814360, LOC107814380, LOC107814404, LOC107814466, LOC107814471, LOC107814489, LOC107814506, LOC107814538,
LOC107814552, LOC107814553, LOC107814570, LOC107814577, LOC107814612, LOC107814630, LOC107814648, LOC107814656, LOC107814691, LOC107814710, LOC107814772, LOC107814798, LOC107814799, LOC107814853, LOC107814854, LOC107814926, LOC107814932, LOC107814948, LOC107814953, LOC107815072, LOC107815078, LOC107815097, LOC107815113, LOC107815130, LOC107815141,
LOC107815187, LOC107815229, LOC107815234, LOC107815407, LOC107815420, LOC107815522, LOC107815568, LOC107815575, LOC107815580, LOC107815588, LOC107815657, LOC107815815, LOC107815837, LOC107815848, LOC107815850, LOC107815904, LOC107815915, LOC107815959, LOC107816003, LOC107816034, LOC107816058, LOC107816060, LOC107816090, LOC107816105, LOC107816192,
LOC107816229, LOC107816273, LOC107816281, LOC107816283, LOC107816351, LOC107816357, LOC107816367, LOC107816373, LOC107816409, LOC107816417, LOC107816430, LOC107816432, LOC107816495, LOC107816506, LOC107816531, LOC107816615, LOC107816704, LOC107816711, LOC107816743, LOC107816746, LOC107816834, LOC107816856, LOC107816889, LOC107816893, LOC107816896,
LOC107816957, LOC107816958, LOC107816988, LOC107817010, LOC107817050, LOC107817134, LOC107817207, LOC107817234, LOC107817236, LOC107817476, LOC107817483, LOC107817506, LOC107817545, LOC107817652, LOC107817697, LOC107817704, LOC107817715, LOC107817734, LOC107817752, LOC107817850, LOC107817852, LOC107817911, LOC107817924, LOC107817928, LOC107817929,
LOC107817980, LOC107818053, LOC107818067, LOC107818120, LOC107818126, LOC107818135, LOC107818139, LOC107818174, LOC107818262, LOC107818268, LOC107818269, LOC107818345, LOC107818367, LOC107818437, LOC107818469, LOC107818508, LOC107818553, LOC107818569, LOC107818592, LOC107818616, LOC107818641, LOC107818658, LOC107818672, LOC107818673, LOC107818685,
LOC107818699, LOC107818711, LOC107818737, LOC107818824, LOC107818836, LOC107818838, LOC107818847, LOC107818849, LOC107818855, LOC107818897, LOC107818909, LOC107818986, LOC107818994, LOC107819046, LOC107819053, LOC107819123, LOC107819199, LOC107819243, LOC107819258, LOC107819269, LOC107819274, LOC107819428, LOC107819461, LOC107819526, LOC107819529,
LOC107819539, LOC107819753, LOC107819767, LOC107819810, LOC107819833, LOC107819854, LOC107819866, LOC107819879, LOC107819880, LOC107819882, LOC107819916, LOC107819921, LOC107819939, LOC107820005, LOC107820018, LOC107820099, LOC107820133, LOC107820192, LOC107820342, LOC107820345, LOC107820368, LOC107820381, LOC107820394, LOC107820410, LOC107820444,
LOC107820478, LOC107820531, LOC107820569, LOC107820576, LOC107820597, LOC107820741, LOC107820763, LOC107820775, LOC107820790, LOC107820863, LOC107820866, LOC107820903, LOC107820918, LOC107820963, LOC107820969, LOC107820979, LOC107820980, LOC107821035, LOC107821098, LOC107821127, LOC107821131, LOC107821222, LOC107821224, LOC107821235, LOC107821236,
LOC107821265, LOC107821285, LOC107821292, LOC107821321, LOC107821323, LOC107821346, LOC107821422, LOC107821433, LOC107821463, LOC107821468, LOC107821474, LOC107821488, LOC107821539, LOC107821591, LOC107821651, LOC107821654, LOC107821714, LOC107821720, LOC107821752, LOC107821771, LOC107821775, LOC107821780, LOC107821829, LOC107821832, LOC107821838,
LOC107821841, LOC107821844, LOC107821890, LOC107821906, LOC107822002, LOC107822011, LOC107822012, LOC107822014, LOC107822042, LOC107822056, LOC107822065, LOC107822083, LOC107822088, LOC107822114, LOC107822130, LOC107822154, LOC107822189, LOC107822247, LOC107822255, LOC107822274, LOC107822291, LOC107822294, LOC107822304, LOC107822372, LOC107822374,
LOC107822379, LOC107822384, LOC107822466, LOC107822518, LOC107822535, LOC107822583, LOC107822594, LOC107822601, LOC107822607, LOC107822613, LOC107822626, LOC107822677, LOC107822698, LOC107822746, LOC107822749, LOC107822756, LOC107822803, LOC107822814, LOC107822828, LOC107822846, LOC107822903, LOC107822961, LOC107822973, LOC107822995, LOC107823029,
LOC107823051, LOC107823061, LOC107823075, LOC107823079, LOC107823089, LOC107823114, LOC107823163, LOC107823177, LOC107823179, LOC107823211, LOC107823213, LOC107823267, LOC107823279, LOC107823296, LOC107823320, LOC107823321, LOC107823338, LOC107823380, LOC107823398, LOC107823428, LOC107823478, LOC107823499, LOC107823557, LOC107823601, LOC107823604,
LOC107823643, LOC107823771, LOC107823798, LOC107823826, LOC107823840, LOC107823850, LOC107823902, LOC107823939, LOC107823987, LOC107823988, LOC107824061, LOC107824064, LOC107824089, LOC107824132, LOC107824154, LOC107824165, LOC107824174, LOC107824199, LOC107824234, LOC107824283, LOC107824309, LOC107824323, LOC107824383, LOC107824451, LOC107824610,
LOC107824625, LOC107824648, LOC107824688, LOC107824712, LOC107824720, LOC107824759, LOC107824785, LOC107824865, LOC107824872, LOC107824899, LOC107825055, LOC107825087, LOC107825134, LOC107825247, LOC107825260, LOC107825280, LOC107825395, LOC107825407, LOC107825419, LOC107825425, LOC107825481, LOC107825495, LOC107825520, LOC107825539, LOC107825554,
LOC107825626, LOC107825753, LOC107825922, LOC107825963, LOC107825967, LOC107825973, LOC107825981, LOC107826043, LOC107826064, LOC107826156, LOC107826162, LOC107826206, LOC107826261, LOC107826268, LOC107826295, LOC107826297, LOC107826302, LOC107826325, LOC107826326, LOC107826331, LOC107826339, LOC107826361, LOC107826392, LOC107826498, LOC107826508,
LOC107826515, LOC107826530, LOC107826544, LOC107826558, LOC107826568, LOC107826606, LOC107826618, LOC107826624, LOC107826627, LOC107826652, LOC107826698, LOC107826732, LOC107826803, LOC107826809, LOC107826836, LOC107826861, LOC107826935, LOC107826957, LOC107826966, LOC107826974, LOC107826999, LOC107827025, LOC107827065, LOC107827107, LOC107827126,
LOC107827160, LOC107827164, LOC107827194, LOC107827256, LOC107827281, LOC107827326, LOC107827345, LOC107827372, LOC107827382, LOC107827425, LOC107827439, LOC107827485, LOC107827494, LOC107827513, LOC107827514, LOC107827516, LOC107827532, LOC107827548, LOC107827566, LOC107827580, LOC107827610, LOC107827629, LOC107827630, LOC107827693, LOC107827771,
LOC107827846, LOC107827906, LOC107827923, LOC107827987, LOC107828044, LOC107828075, LOC107828126, LOC107828129, LOC107828141, LOC107828148, LOC107828227, LOC107828336, LOC107828343, LOC107828365, LOC107828462, LOC107828486, LOC107828527, LOC107828591, LOC107828611, LOC107828642, LOC107828694, LOC107828750, LOC107828779, LOC107828781, LOC107828807,
LOC107828831, LOC107828848, LOC107828873, LOC107828907, LOC107828928, LOC107828942, LOC107828976, LOC107829020, LOC107829029, LOC107829052, LOC107829061, LOC107829151, LOC107829202, LOC107829323, LOC107829327, LOC107829346, LOC107829369, LOC107829392, LOC107829466, LOC107829545, LOC107829591, LOC107829671, LOC107829677, LOC107829678, LOC107829770,
LOC107829861, LOC107829877, LOC107829886, LOC107829905, LOC107829932, LOC107829954, LOC107829965, LOC107829990, LOC107830038, LOC107830100, LOC107830104, LOC107830117, LOC107830151, LOC107830280, LOC107830302, LOC107830334, LOC107830356, LOC107830371, LOC107830424, LOC107830427, LOC107830456, LOC107830459, LOC107830527, LOC107830532, LOC107830534,
LOC107830551, LOC107830569, LOC107830585, LOC107830614, LOC107830671, LOC107830759, LOC107830797, LOC107830832, LOC107830856, LOC107830888, LOC107830902, LOC107830931, LOC107830978, LOC107830988, LOC107831005, LOC107831014, LOC107831041, LOC107831075, LOC107831088, LOC107831128, LOC107831136, LOC107831143, LOC107831203, LOC107831249, LOC107831252,
LOC107831263, LOC107831265, LOC107831281, LOC107831297, LOC107831306, LOC107831334, LOC107831372, LOC107831438, LOC107831439, LOC107831456, LOC107831483, LOC107831490, LOC107831506, LOC107831519, LOC107831520, LOC107831579, LOC107831642, LOC107831663, LOC107831676, LOC107831709, LOC107831752, LOC107831784, LOC107831828, LOC107831838, LOC107831844,
LOC107831852, LOC107831865, LOC107831900, LOC107831921, LOC107831922, LOC107831934, LOC107831990, LOC107832003, LOC107832036, LOC107832069, LOC107832155, LOC107832158, LOC107832174, LOC107832183, LOC107832262, LOC107832274, LOC107832279, LOC107832282, LOC107832340, LOC107832341, LOC107832393, LOC107832440, LOC107832458, LOC107832462, LOC107832561,
LOC107832584, LOC107832618, LOC107832639, LOC107832667, LOC107832690, LOC107832734, LOC107832783, orf102, orf108, orf129a, orf130a, psbH, psbT, rpl16, rps14, TRNAA-UGC, TRNAC-GCA, TRNAD-GUC, TRNAE-CUC, TRNAE-UUC, TRNAF-GAA, TRNAG-CCC, TRNAG-GCC, TRNAG-UCC, TRNAH-GUG,
TRNAI-UAU, TRNAK-CUU, TRNAK-UUU, TRNAL-UAA, TRNAL-UAG, TRNAN-GUU, TRNAP-AGG, TRNAQ-CUG, TRNAQ-UUG, TRNAR-ACG, TRNAS-AGA, TRNAS-GCU, TRNAT-AGU, TRNAT-UGU, TRNAV-CAC, TRNAY-GUA, trnG(gcc)

Regulon: LOC107800699 targets
